Pathway: Citrate cycle (TCA cycle) - Callorhinchus milii (elephant shark)
KEGG pathway cmk00020
Organism: Callorhinchus milii (elephant shark) (Eukaryotes > Animals > other Vertebrates > Cartilaginous fishes)
Projected from a reference pathway through KEGG orthologs, so not all of it need apply to this organism.
Class: Metabolism > Carbohydrate metabolism

The citrate cycle (TCA cycle, Krebs cycle) is an important aerobic pathway for the final steps of the oxidation of carbohydrates and fatty acids. The cycle starts with acetyl-CoA, the activated form of acetate, derived from glycolysis and pyruvate oxidation for carbohydrates and from beta oxidation of fatty acids. The two-carbon acetyl group in acetyl-CoA is transferred to the four-carbon compound of oxaloacetate to form the six-carbon compound of citrate. In a series of reactions two carbons in citrate are oxidized to CO2 and the reaction pathway supplies NADH for use in the oxidative phosphorylation and other metabolic processes. The pathway also supplies important precursor metabolites including 2-oxoglutarate. At the end of the cycle the remaining four-carbon part is transformed back to oxaloacetate. According to the genome sequence data, many organisms seem to lack genes for the full cycle, but contain genes for specific segments.

Citrate cycle, first carbon oxidation, oxaloacetate => 2-oxoglutarate (module M00010, complete in this genome)
1) Oxaloacetate + Acetyl-CoA <=> Citrate. Citrate + CoA <=> Acetyl-CoA + H2O + Oxaloacetate (R00351, EC 2.3.3.1). Catalysed by citrate synthase: cs (103191028).
2) Citrate <=> Isocitrate. Citrate <=> cis-Aconitate + H2O (R01325, EC 4.2.1.3). Catalysed by aconitate hydratase: aco1 (103187210), aco2 (103189232). Then: Isocitrate <=> cis-Aconitate + H2O (R01900, EC 4.2.1.3). Catalysed by aconitate hydratase: aco1, aco2. Alternatively: Citrate <=> Isocitrate (R01324, EC 4.2.1.3). Catalysed by aconitate hydratase: aco1, aco2.
3) Isocitrate => 2-Oxoglutarate. Isocitrate + NADP+ <=> Oxalosuccinate + NADPH + H+ (R01899, EC 1.1.1.42). Catalysed by isocitrate dehydrogenase: idh2 (103187483), idh1 (103182930). Then: Oxalosuccinate <=> 2-Oxoglutarate + CO2 (R00268, EC 1.1.1.42). Catalysed by isocitrate dehydrogenase: idh2, idh1. Alternatively: Isocitrate + NADP+ <=> 2-Oxoglutarate + CO2 + NADPH + H+ (R00267, EC 1.1.1.42). Catalysed by isocitrate dehydrogenase: idh2, idh1. Alternatively: Isocitrate + NAD+ <=> 2-Oxoglutarate + CO2 + NADH + H+ (R00709, EC 1.1.1.41). Catalysed by isocitrate dehydrogenase (NAD+): idh3a (103188099).

Pyruvate oxidation, pyruvate => acetyl-CoA (module M00307, complete in this genome)
1) Pyruvate + Thiamin diphosphate => 2-(alpha-Hydroxyethyl)thiamine diphosphate. Pyruvate + Thiamin diphosphate <=> 2-(alpha-Hydroxyethyl)thiamine diphosphate + CO2 (R00014, EC 1.2.4.1). Catalysed by pyruvate dehydrogenase E1 component subunit alpha: pdha1 (103177504); pyruvate dehydrogenase E1 component subunit beta: pdhb (103190042).
2) 2-(alpha-Hydroxyethyl)thiamine diphosphate + Enzyme N6-(lipoyl)lysine <=> [Dihydrolipoyllysine-residue acetyltransferase] S-acetyldihydrolipoyllysine + Thiamin diphosphate (R03270, EC 1.2.4.1). Catalysed by pyruvate dehydrogenase E1 component subunit alpha: pdha1; pyruvate dehydrogenase E1 component subunit beta: pdhb.
3) [Dihydrolipoyllysine-residue acetyltransferase] S-acetyldihydrolipoyllysine <=> Acetyl-CoA + Enzyme N6-(dihydrolipoyl)lysine. Acetyl-CoA + Enzyme N6-(dihydrolipoyl)lysine <=> CoA + [Dihydrolipoyllysine-residue acetyltransferase] S-acetyldihydrolipoyllysine (R02569, EC 2.3.1.12). Catalysed by pyruvate dehydrogenase E2 component (dihydrolipoyllysine-residue acetyltransferase): dlat (103191583).
  Alternative to steps 1-3: Pyruvate => Acetyl-CoA. Pyruvate + CoA + NAD+ <=> Acetyl-CoA + CO2 + NADH + H+ (R00209, EC 1.2.1.104). Catalysed by pyruvate dehydrogenase E1 component subunit alpha: pdha1; pyruvate dehydrogenase E1 component subunit beta: pdhb; dihydrolipoyl dehydrogenase: dldh (103189342); pyruvate dehydrogenase E2 component (dihydrolipoyllysine-residue acetyltransferase): dlat.
4) Enzyme N6-(dihydrolipoyl)lysine <=> Enzyme N6-(lipoyl)lysine. Enzyme N6-(dihydrolipoyl)lysine + NAD+ <=> Enzyme N6-(lipoyl)lysine + NADH + H+ (R07618, EC 1.8.1.4). Catalysed by dihydrolipoyl dehydrogenase: dldh.

Citrate cycle (TCA cycle, Krebs cycle) (module M00009, partly present)
1) Acetyl-CoA + Oxaloacetate <=> Citrate. Reaction R00351 (cs), as in step 1 of module M00010.
2) Citrate <=> Isocitrate. Reaction R01325 (aco1, aco2), as in step 2 of module M00010. Then: Reaction R01900 (aco1, aco2), as in step 2 of module M00010. Alternatively: Reaction R01324 (aco1, aco2), as in step 2 of module M00010.
3) Isocitrate => 2-Oxoglutarate. Reaction R01899 (idh2, idh1), as in step 3 of module M00010. Then: Reaction R00268 (idh2, idh1), as in step 3 of module M00010. Alternatively: Reaction R00267 (idh2, idh1), as in step 3 of module M00010. Alternatively: Reaction R00709 (idh3a), as in step 3 of module M00010.
4) 2-Oxoglutarate + Enzyme N6-(lipoyl)lysine => [Dihydrolipoyllysine-residue succinyltransferase] S-succinyldihydrolipoyllysine. 2-Oxoglutarate + Thiamin diphosphate <=> 3-Carboxy-1-hydroxypropyl-ThPP + CO2 (R00621, EC 1.2.4.2). Catalysed by 2-oxoglutarate dehydrogenase E1 component: 103181704, 103187816. Then: 3-Carboxy-1-hydroxypropyl-ThPP + Enzyme N6-(lipoyl)lysine <=> [Dihydrolipoyllysine-residue succinyltransferase] S-succinyldihydrolipoyllysine + Thiamin diphosphate (R03316, EC 1.2.4.2). Catalysed by 2-oxoglutarate dehydrogenase E1 component: 103181704, 103187816. Alternatively: 2-Oxoglutarate + Enzyme N6-(lipoyl)lysine <=> [Dihydrolipoyllysine-residue succinyltransferase] S-succinyldihydrolipoyllysine + CO2 (R01700, EC 1.2.4.2). Catalysed by 2-oxoglutarate dehydrogenase E1 component: 103181704, 103187816.
5) [Dihydrolipoyllysine-residue succinyltransferase] S-succinyldihydrolipoyllysine <=> Succinyl-CoA + Enzyme N6-(dihydrolipoyl)lysine. Succinyl-CoA + Enzyme N6-(dihydrolipoyl)lysine <=> CoA + [Dihydrolipoyllysine-residue succinyltransferase] S-succinyldihydrolipoyllysine (R02570, EC 2.3.1.61). Catalysed by 2-oxoglutarate dehydrogenase E2 component (dihydrolipoamide succinyltransferase): dlst (103188491).
6) Enzyme N6-(dihydrolipoyl)lysine <=> Enzyme N6-(lipoyl)lysine. Reaction R07618 (dldh), as in step 4 of module M00307.
7) Succinyl-CoA <=> Succinate. GTP + Succinate + CoA <=> GDP + Orthophosphate + Succinyl-CoA (R00432, EC 6.2.1.4). Catalysed by succinyl-CoA synthetase alpha subunit: suclg1 (103181504); succinyl-CoA synthetase beta subunit: 103177882, 103177541, suclg2 (103179782). Alternatively: ITP + Succinate + CoA <=> IDP + Orthophosphate + Succinyl-CoA (R00727, EC 6.2.1.4). Catalysed by succinyl-CoA synthetase alpha subunit: suclg1; succinyl-CoA synthetase beta subunit: 103177882, 103177541, suclg2.
8) Succinate <=> Fumarate. Quinone + Succinate <=> Hydroquinone + Fumarate (R02164, EC 1.3.5.1). Catalysed by succinate dehydrogenase (ubiquinone) flavoprotein subunit: sdha (103181549); succinate dehydrogenase (ubiquinone) iron-sulfur subunit: sdhb (103187447); succinate dehydrogenase (ubiquinone) membrane anchor subunit: sdhdb (103191157).
9) Fumarate <=> (S)-Malate. (S)-Malate <=> Fumarate + H2O (R01082, EC 4.2.1.2). Catalysed by fumarate hydratase, class II: fh (103178924).
10) (S)-Malate <=> Oxaloacetate. (S)-Malate + NAD+ <=> Oxaloacetate + NADH + H+ (R00342, EC 1.1.1.37). Catalysed by malate dehydrogenase: mdh1ab (103177941), 103172058; malate dehydrogenase: mdh2 (103186901).

Further reactions
  Acetyl-CoA + Oxaloacetate <=> Citrate. ATP + Citrate + CoA <=> ADP + Orthophosphate + Acetyl-CoA + Oxaloacetate (R00352, EC 2.3.3.8). Catalysed by ATP citrate (pro-S)-lyase: aclya (103185738).
  Oxaloacetate => Phosphoenolpyruvate. GTP + Oxaloacetate <=> GDP + Phosphoenolpyruvate + CO2 (R00431, EC 4.1.1.32). Catalysed by phosphoenolpyruvate carboxykinase (GTP): 103171639, 103171656.
  Oxaloacetate => Phosphoenolpyruvate. ITP + Oxaloacetate <=> IDP + Phosphoenolpyruvate + CO2 (R00726, EC 4.1.1.32). Catalysed by phosphoenolpyruvate carboxykinase (GTP): 103171639, 103171656.
  Pyruvate => Oxaloacetate. ATP + Pyruvate + HCO3- <=> ADP + Orthophosphate + Oxaloacetate (R00344, EC 6.4.1.1). Catalysed by pyruvate carboxylase: 103190321.

Compounds on the reference map, across all species
Pyruvate; Acetyl-CoA; 2-Oxoglutarate; Oxaloacetate; Succinate; Thiamin diphosphate; Phosphoenolpyruvate; Succinyl-CoA; Fumarate; (S)-Malate; Citrate; Isocitrate; cis-Aconitate; 2-(alpha-Hydroxyethyl)thiamine diphosphate; Oxalosuccinate; 3-Carboxy-1-hydroxypropyl-ThPP; Enzyme N6-(lipoyl)lysine; Enzyme N6-(dihydrolipoyl)lysine; [Dihydrolipoyllysine-residue succinyltransferase] S-succinyldihydrolipoyllysine; [Dihydrolipoyllysine-residue acetyltransferase] S-acetyldihydrolipoyllysine

Modules complete in this genome
  Citrate cycle, first carbon oxidation, oxaloacetate => 2-oxoglutarate (M00010)
  Pyruvate oxidation, pyruvate => acetyl-CoA (M00307)

Related pathways
  Glycolysis / Gluconeogenesis; Ascorbate and aldarate metabolism; Fatty acid biosynthesis; Fatty acid elongation; Fatty acid degradation; Oxidative phosphorylation; Arginine biosynthesis; Alanine, aspartate and glutamate metabolism; Valine, leucine and isoleucine degradation; Tyrosine metabolism; D-Amino acid metabolism; Glyoxylate and dicarboxylate metabolism
